Fatty acid biosynthesis in Nitrosospira briensis

Class: Lipid metabolism. Proteins placed by automatic annotation (unreviewed entries).

Member: enoyl-[acyl-carrier-protein] reductase (NADH) (EC 1.3.1.9). Genes: SAMN05216386_2875 (A0A1I5F3V0)
  a 2,3-saturated acyl-[ACP] + NAD(+) = a (2E)-enoyl-[ACP] + NADH + H(+) [RHEA:10240]
Member: beta-ketoacyl-[acyl-carrier-protein] synthase III (EC 2.3.1.180). Genes: fabH (SAMN05216386_0245, A0A1I4XQ16)
  malonyl-[ACP] + acetyl-CoA + H(+) = 3-oxobutanoyl-[ACP] + CO2 + CoA [RHEA:12080]
Member: 3-oxoacyl-[acyl-carrier-protein] reductase (EC 1.1.1.100). Genes: SAMN05216386_0247 (A0A1I4XQ48)
  a (3R)-hydroxyacyl-[ACP] + NADP(+) = a 3-oxoacyl-[ACP] + NADPH + H(+) [RHEA:17397]
Member: beta-ketoacyl-[acyl-carrier-protein] synthase I (EC 2.3.1.41); beta-ketoacyl-[acyl-carrier-protein] synthase II (EC 2.3.1.179). Genes: SAMN05216386_0249 (A0A1I4XQ56), SAMN05216386_1470 (A0A1I5ANP5)
  a fatty acyl-[ACP] + malonyl-[ACP] + H(+) = a 3-oxoacyl-[ACP] + holo-[ACP] + CO2 [RHEA:22836]
  (9Z)-hexadecenoyl-[ACP] + malonyl-[ACP] + H(+) = 3-oxo-(11Z)-octadecenoyl-[ACP] + holo-[ACP] + CO2 [RHEA:55040]
Other members. Genes: acpP (SAMN05216386_0248, A0A1I4XQ34), acpP (SAMN05216386_1471, A0A1I5APH1), SAMN05216386_2665 (A0A1I5EKU8)
